Pathway: MAPK signaling pathway - fly - Apis cerana (Asiatic honeybee)
KEGG pathway acer04013
Organism: Apis cerana (Asiatic honeybee) (Eukaryotes > Animals > Insects > Hymenoptera)
Genes are placed on KEGG's reference pathway by orthology. The organism may not use every step.
Class: Environmental Information Processing > Signal transduction

The mitogen-activated protein kinase (MAPK) signaling cascades that are highly conserved from yeast to mammals use protein phosphorylation to convey signals intracellularly, and play a crucial role in mitosis, apoptosis, motility and metabolism. In fruit fly, three major classes of MAPK pathways have been distinguished with little or no redundancy, including extracellular signal-regulated kinase (ERK) / Rolled, c-Jun N-terminal kinase (JNK) / Bsk, and p38 kinase. Signals from growth factors or mitogens are dominantly transduced by the ERK pathway, whereas the JNK and p38 pathways are activated mostly by environmental stresses. The MAPK signaling cascades are typically linked to regulation of gene expression, because transcription factors are often the targets of regulatory phosphorylation events.

Interactions and regulation (reference wiring, genes placed by orthology):
* Key: -> activation, -| inhibition, => induced expression, =| repressed expression, --- binding, -+- dissociation, ..> indirect effect, -/- lost interaction, ... state change.
* vn -> Egfr
* Egfr -> Shc
* Shc -> Sos
* Sos -> Ras85D
* Ras85D -> Raf
* Raf --- 14-3-3zeta
* Raf phosphorylates Dsor1
* Dsor1 phosphorylates rl
* rl -| cic; gro/107993806 [GRO]/107993787 [GRO]; aop (phosphorylation)
* rl phosphorylates pnt/108003727 [ETS1]
* pnt/108003727 [ETS1] => 108001328 [PROX1]
* gro/107993806 [GRO]/107993787 [GRO] =| tll; 107997969 [HKB]
* cic =| tll; 107997969 [HKB]
* aop =| 108001328 [PROX1]; 108001028 [LZ]
* 108001028 [LZ] => 108001328 [PROX1]
* 114576752 [KEK1] -| Egfr
* vap -| Ras85D
* 108000387 [KRN] -> Egfr
* boss -| sev
* sev -> drk; 108000417 [PTPN11]
* drk -> Sos
* 108000417 [PTPN11] -> drk
* sty -| drk
* sty -> RasGAP1
* RasGAP1 -| Ras85D
* mts dephosphorylates ksr and Raf
* ksr --- 14-3-3zeta
* msk -> rl
* emb -| aop
* 108002850 [SIAH1] --- 108001479 [TBL1]
* 108002850 [SIAH1] -> eff
* eff -| ttk (ubiquitination)
* ttk =| 108001028 [LZ]
* Src42A phosphorylates Dok
* Src64B phosphorylates Dok
* Btk29A phosphorylates Dok
* 107997306 [RREB1] -| Jra
* Jra => 108000002 [BMP4]; chic; 107994327 [DUSP10]
* 107994327 [DUSP10] -| bsk/107992510 [JNK] (dephosphorylation)
* bsk/107992510 [JNK] phosphorylates Jra
* bsk/107992510 [JNK] -| aop (phosphorylation)
* aop =| 108000002 [BMP4]; chic; 107994327 [DUSP10]
* egr -> wgn
* wgn -> 107994913 [TRAF6]
* 107994913 [TRAF6] --- 108001395 [MAP3K7]
* 108001395 [MAP3K7] phosphorylates 107997109 [MAP2K7] and 107997451 [MAP2K4]
* 107997451 [MAP2K4] phosphorylates bsk/107992510 [JNK]
* 107997109 [MAP2K7] phosphorylates bsk/107992510 [JNK]
* Rac1/107994640 [RAC1]/107999108 [RAC1] -> msn; 107997726 [MAP3K9]
* msn phosphorylates 107997726 [MAP3K9] and 108001395 [MAP3K7]
* msn --- 107994913 [TRAF6]
* 107997726 [MAP3K9] phosphorylates 107997109 [MAP2K7]
* 107995429 [PPM1B]/107998335 [PPM1B] -| 107997726 [MAP3K9]; 108001395 [MAP3K7] (dephosphorylation)
* Cka --- bsk/107992510 [JNK]; 107997109 [MAP2K7]; Jra
* CYLD -> 107994913 [TRAF6]
* Tab2 --- 107994913 [TRAF6]; 108001395 [MAP3K7]
* Mekk1 phosphorylates lic
* lic phosphorylates 107992603 [P38]
* 107992603 [P38] phosphorylates Atf-2 and Mef2
* 107992603 [P38] => bi (indirect effect)
* Atf-2 => Duox
* Mef2 => Sod2
* Ask1 phosphorylates lic
* 108001395 [MAP3K7] phosphorylates lic
* 107997726 [MAP3K9] phosphorylates lic
* 108000002 [BMP4] -> tkv
* tkv ..> 107992603 [P38]

Genes:
* tsl (107993759): torso-like protein isoform X1 [K12377]
* fs(1)N (108004444): LOW QUALITY PROTEIN: uncharacterized protein LOC108004444 [K20228]
* aos (107999702): protein giant-lens [K02104]
* vn (107999483): uncharacterized protein LOC107999483 [K16690]
* 108000387: protein spitz-like [K16691]
* Egfr (107993429): epidermal growth factor receptor isoform X1 [K04361; EC 2.7.10.1]
* 114576752: leucine-rich repeat-containing protein 24-like [K20230]
* boss (107998036): protein bride of sevenless isoform X1 [K04623]
* sev (108002428): proto-oncogene tyrosine-protein kinase ROS isoform X1 [K05088; EC 2.7.10.1]
* Shc (107999290): SHC-transforming protein 1 isoform X1 [K06279]
* drk (107995601): protein enhancer of sevenless 2B [K04364]
* 108000417: tyrosine-protein phosphatase corkscrew isoform X1 [K07293; EC 3.1.3.48]
* Sos (107998969): protein son of sevenless [K03099]
* sty (108000234): flocculation protein FLO11 [K17383]
* Ras85D (108000922): ras-like protein 1 [K07827]
* vap (108002911): ras GTPase-activating protein 1 isoform X1 [K04352]
* RasGAP1 (107999613): ras GTPase-activating protein 3 isoform X1 [K12380]
* Raf (107997133): raf homolog serine/threonine-protein kinase Raf [K04365; EC 2.7.11.1]
* 14-3-3zeta (108002990): 14-3-3 protein zeta isoform X1 [K16197]
* mts (107999182): serine/threonine-protein phosphatase 2A catalytic subunit alpha isoform [K04382; EC 3.1.3.16]
* ksr (107993880): kinase suppressor of Ras 2 [K18529; EC 2.7.11.1]
* Dsor1 (108002559): dual specificity mitogen-activated protein kinase kinase dSOR1 [K04368; EC 2.7.12.2]
* rl (107997332): mitogen-activated protein kinase 1 [K04371; EC 2.7.11.24]
* msk (108004265): importin-7 [K20223]
* cic (107997543): protein capicua homolog isoform X1 [K20225]
* tll (107999042): nuclear receptor subfamily 2 group E member 1 [K08545]
* 107993806: protein groucho-like isoform X1 [K04497]
* 107993787: protein groucho [K04497]
* gro (108001345): protein groucho [K04497]
* 107997969: zinc finger protein 697-like [K12379]
* 108003727: retroviral integration site protein Fli-1 homolog [K02678]
* pnt (107993111): ETS-like protein pointed isoform X1 [K02678]
* aop (107995545): ets DNA-binding protein pokkuri isoform X1 [K03211]
* emb (107994017): exportin-1 [K14290]
* ttk (107994550): protein tramtrack, beta isoform [K09237]
* 108002850: E3 ubiquitin-protein ligase Siah1 [K04506; EC 2.3.2.27]
* 108001479: F-box-like/WD repeat-containing protein TBL1XR1 [K04508]
* eff (107999064): ubiquitin-conjugating enzyme E2-17 kDa [K06689; EC 2.3.2.23]
* 108001028: protein lozenge-like [K20214]
* 108001328: homeobox protein prospero isoform X1 [K20211]
* egr (107995973): protein eiger isoform X1 [K16678]
* wgn (107993932): tumor necrosis factor receptor superfamily member wengen [K16679]
* Dok (107996322): uncharacterized protein LOC107996322 [K20234]
* Src42A (108001965): tyrosine-protein kinase Src42A [K08892; EC 2.7.10.2]
* Src64B (108004380): tyrosine-protein kinase Src64B isoform X1 [K05704; EC 2.7.10.2]
* Btk29A (108000293): tyrosine-protein kinase Btk29A isoform X3 [K07364; EC 2.7.10.2]
* msn (108003038): serine/threonine-protein kinase mig-15 isoform X1 [K08840; EC 2.7.11.1]
* 107994640: ras-related C3 botulinum toxin substrate 1 [K04392]
* Rac1 (107995080): ras-related protein Rac1 [K04392]
* 107999108: ras-like GTP-binding protein RhoL [K04392]
* 107994913: TNF receptor-associated factor 6 isoform X1 [K03175; EC 2.3.2.27]
* CYLD (107995114): ubiquitin carboxyl-terminal hydrolase CYLD isoform X1 [K08601; EC 3.4.19.12]
* Tab2 (108000983): TGF-beta-activated kinase 1 and MAP3K7-binding protein 2 isoform X1 [K04404]
* 107997726: mitogen-activated protein kinase kinase kinase 10 [K04417; EC 2.7.11.25]
* 108001395: mitogen-activated protein kinase kinase kinase 7 [K04427; EC 2.7.11.25]
* 107995429: protein phosphatase 1B-like [K04461; EC 3.1.3.16]
* 107998335: protein phosphatase 1B [K04461; EC 3.1.3.16]
* 107997109: dual specificity mitogen-activated protein kinase kinase hemipterous [K04431; EC 2.7.12.2]
* 107997451: dual specificity mitogen-activated protein kinase kinase 4 [K04430; EC 2.7.12.2]
* 107992510: stress-activated protein kinase JNK-like [K04440; EC 2.7.11.24]
* bsk (107997013): stress-activated protein kinase JNK isoform X2 [K04440; EC 2.7.11.24]
* Cka (108001199): striatin-3 isoform X1 [K17608]
* Jra (107997545): transcription factor AP-1 [K04448]
* 107997306: ras-responsive element-binding protein 1 isoform X1 [K20210]
* 108000002: protein decapentaplegic [K04662]
* chic (108004173): profilin [K05759]
* 107994327: dual specificity protein phosphatase 10 [K20216; EC 3.1.3.16, 3.1.3.48]
* tkv (107994622): bone morphogenetic protein receptor type-1B isoform X1 [K13578; EC 2.7.11.30]
* Mekk1 (107993210): mitogen-activated protein kinase kinase kinase 4 isoform X1 [K04428; EC 2.7.11.25]
* Ask1 (107996343): mitogen-activated protein kinase kinase kinase 15 isoform X1 [K04426; EC 2.7.11.25]
* lic (108003391): dual specificity mitogen-activated protein kinase kinase 6 [K04432; EC 2.7.12.2]
* 107992603: mitogen-activated protein kinase p38b isoform X1 [K04441; EC 2.7.11.24]
* Atf-2 (107998814): cyclic AMP-dependent transcription factor ATF-7 isoform X1 [K04450]
* Duox (107993848): dual oxidase isoform X1 [K13411; EC 1.6.3.1, 1.11.1.-]
* bi (108002492): optomotor-blind protein-like isoform X2 [K10176]
* Mef2 (107996802): myocyte-specific enhancer factor 2 isoform X1 [K09260]
* Sod2 (107999352): superoxide dismutase [Mn], mitochondrial [K04564; EC 1.15.1.1]
